Organism: Solanum tuberosum
Source: MapMan bin assignment (Mercator4 v7, UniTato)

Assembly factor *(MinD) (1):
Soltu.DM.03G018390

Regulatory protein *(MCD1) (1):
Soltu.DM.08G010320

Assembly factor *(MinE) (1):
Soltu.DM.05G000330

Assembly factor *(ARC3) (1):
Soltu.DM.01G003270

Molecular chaperone *(PARC6) (1):
Soltu.DM.03G018750

MapMan bin: Cell division > plastid division > spatial regulation
Identifier: 12.5.2
Parent bin: Cell division > plastid division
Child terms with annotated genes: Cell division > plastid division > spatial regulation > assembly factor *(MinD) (1); Cell division > plastid division > spatial regulation > regulatory protein *(MCD1) (1); Cell division > plastid division > spatial regulation > assembly factor *(MinE) (1); Cell division > plastid division > spatial regulation > assembly factor *(ARC3) (1); Cell division > plastid division > spatial regulation > molecular chaperone *(PARC6) (1)
